Pathway: Phenylalanine metabolism - Lactococcus lactis subsp. lactis NCDO 2118
KEGG pathway llx00360
Organism: Lactococcus lactis subsp. lactis NCDO 2118 (Prokaryotes > Bacteria > Bacilli > Lactococcus)
Projected from a reference pathway through KEGG orthologs, so not all of it need apply to this organism.
Class: Metabolism > Amino acid metabolism

## Reactions
* Phenylpyruvate <=> L-Phenylalanine. L-Phenylalanine + 2-Oxoglutarate <=> Phenylpyruvate + L-Glutamate (R00694, EC 2.6.1.9). Catalysed by histidinol-phosphate aminotransferase: hisC (NCDO2118_1215).
* 2-Phenylacetamide => Phenylacetic acid. 2-Phenylacetamide + H2O <=> Phenylacetic acid + Ammonia (R02540, EC 3.5.1.4). Catalysed by amidase: ybgE (NCDO2118_0157).
